Pathway: Oxidative phosphorylation - Ectopseudomonas toyotomiensis
KEGG pathway pty00190
Organism: Ectopseudomonas toyotomiensis (Prokaryotes > Bacteria > other Gammaproteobacteria > Ectopseudomonas)
Genes are placed on KEGG's reference pathway by orthology. The organism may not use every step.
Class: Metabolism > Energy metabolism

Reactions:
- Succinate + Quinone => Fumarate + Hydroquinone. Quinone + Succinate <=> Hydroquinone + Fumarate (R02164, EC 1.3.5.1). Catalysed by succinate dehydrogenase flavoprotein subunit: JWV26_23055; succinate dehydrogenase iron-sulfur subunit: JWV26_23050; succinate dehydrogenase cytochrome b subunit: sdhC (JWV26_23065); succinate dehydrogenase membrane anchor subunit: sdhD (JWV26_23060).
- Ubiquinone + NADH + H+ => Ubiquinol + NAD+. Ubiquinone + NADH + H+ + 4 H+ <=> Ubiquinol + NAD+ + 4 H+ (R11945, EC 7.1.1.2). Catalysed by NADH-quinone oxidoreductase subunit E: nuoE (JWV26_21540); NADH-quinone oxidoreductase subunit F: nuoF (JWV26_21535); NADH-quinone oxidoreductase subunit G: nuoG (JWV26_21530); NADH-quinone oxidoreductase subunit H: nuoH (JWV26_21525); NADH-quinone oxidoreductase subunit I: nuoI (JWV26_21520); NADH-quinone oxidoreductase subunit J: nuoJ (JWV26_21515); NADH-quinone oxidoreductase subunit K: nuoK (JWV26_21510); NADH-quinone oxidoreductase subunit L: nuoL (JWV26_21505); NADH-quinone oxidoreductase subunit M: nuoM (JWV26_21500); NADH-quinone oxidoreductase subunit N: nuoN (JWV26_21495); NADH-quinone oxidoreductase subunit C/D: nuoC (JWV26_21545).

Other genes on the map:
- JWV26_21555: NADH-quinone oxidoreductase subunit
- JWV26_21550: NADH-quinone oxidoreductase subunit
- JWV26_14770: NAD(P)/FAD-dependent oxidoreductase [K03885; EC 1.6.5.9]
- JWV26_18915: NAD(P)/FAD-dependent oxidoreductase [K03885; EC 1.6.5.9]
- JWV26_22105: FAD-dependent oxidoreductase [K03885; EC 1.6.5.9]
- petA (JWV26_15510): ubiquinol-cytochrome c reductase iron-sulfur subunit [K00411; EC 7.1.1.8]
- JWV26_15515: cytochrome bc complex cytochrome b subunit [K00412]
- JWV26_15520: cytochrome c1 [K00413]
- JWV26_10975: protoheme IX farnesyltransferase [K02257; EC 2.5.1.141]
- cyoE (JWV26_18220): protoheme IX farnesyltransferase [K02257; EC 2.5.1.141]
- cyoD (JWV26_18215): cytochrome o ubiquinol oxidase subunit IV [K02300]
- JWV26_10950: cytochrome c oxidase subunit 3 [K02276; EC 7.1.1.9]
- ctaD (JWV26_10940): cytochrome c oxidase subunit I [K02274; EC 7.1.1.9]
- ctaD (JWV26_22230): cytochrome c oxidase subunit I [K15408; EC 7.1.1.9]
- coxB (JWV26_10935): cytochrome c oxidase subunit II [K02275; EC 7.1.1.9]
- coxB (JWV26_22225): cytochrome c oxidase subunit II [K02275; EC 7.1.1.9]
- JWV26_10945: cytochrome c oxidase assembly protein [K02258]
- JWV26_10970: COX15/CtaA family protein [K02259; EC 1.17.99.9]
- ccoN (JWV26_02480): cytochrome-c oxidase, cbb3-type subunit I [K00404; EC 7.1.1.9]
- ccoN (JWV26_20995): cytochrome-c oxidase, cbb3-type subunit I [K00404; EC 7.1.1.9]
- ccoN (JWV26_21015): cytochrome-c oxidase, cbb3-type subunit I [K00404; EC 7.1.1.9]
- ccoO (JWV26_20990): cytochrome-c oxidase, cbb3-type subunit II [K00405]
- ccoO (JWV26_21010): cytochrome-c oxidase, cbb3-type subunit II [K00405]
- JWV26_20985: cbb3-type cytochrome oxidase subunit 3 [K00407]
- JWV26_21005: CcoQ/FixQ family Cbb3-type cytochrome c oxidase assembly chaperone [K00407]
- ccoP (JWV26_20980): cytochrome-c oxidase, cbb3-type subunit III [K00406]
- ccoP (JWV26_21000): cytochrome-c oxidase, cbb3-type subunit III [K00406]
- cyoC (JWV26_18210): cytochrome o ubiquinol oxidase subunit III [K02299]
- cyoB (JWV26_18205): cytochrome o ubiquinol oxidase subunit I [K02298; EC 7.1.1.3]
- cyoA (JWV26_18200): ubiquinol oxidase subunit II [K02297; EC 7.1.1.3]
- JWV26_14640: cytochrome ubiquinol oxidase subunit I [K00425; EC 7.1.1.7]
- cydB (JWV26_14645): cytochrome d ubiquinol oxidase subunit II [K00426; EC 7.1.1.7]
- atpA (JWV26_10165): F0F1 ATP synthase subunit alpha [K02111; EC 7.1.2.2, 7.2.2.1]
- atpD (JWV26_10155): F0F1 ATP synthase subunit beta [K02112; EC 7.1.2.2, 7.2.2.1]
- atpG (JWV26_10160): F0F1 ATP synthase subunit gamma [K02115]
- JWV26_10170: F0F1 ATP synthase subunit delta [K02113]
- JWV26_10150: F0F1 ATP synthase subunit epsilon [K02114]
- atpB (JWV26_10185): F0F1 ATP synthase subunit [K02108]
- JWV26_10175: F0F1 ATP synthase subunit
- atpE (JWV26_10180): F0F1 ATP synthase subunit [K02110]

Modules complete in this genome:
- Cytochrome c oxidase, cbb3-type (M00156)
- NADH:quinone oxidoreductase, prokaryotes (M00144)
- Succinate dehydrogenase, prokaryotes (M00149)
- Cytochrome bc1 complex respiratory unit (M00151)
- Cytochrome c oxidase, prokaryotes (M00155)
- Cytochrome o ubiquinol oxidase (M00417)
- F-type ATPase, prokaryotes and chloroplasts (M00157)
